One subsystem of Afu_draft (panAsp-GEM), a genome-scale metabolic model of Aspergillus fumigatus: 69 reactions and 30 genes.
The model file names no subsystems; reactions are grouped by the subsystem or pathway that their identifiers have in BiGG, VMH, KEGG or MetaCyc, so a group may be only a fragment of its pathway.

1. L-tyrosine carboxy-lyase (tyramine-forming), EC 4.1.1.25, 4.1.1.28
   L-tyrosine -> CO2 + tyramine  (nucleus)
   Genes: cluster_1143
   Rhea 14348; KEGG R00736; MetaNetX MNXR104990

2. L-tyrosine carboxy-lyase (tyramine-forming), EC 4.1.1.25, 4.1.1.28
   L-tyrosine -> CO2 + tyramine  (cytoplasm)
   Genes: cluster_1143
   Rhea 14348; KEGG R00736; MetaNetX MNXR104990

3. 3,4-Dihydroxy-L-phenylalanine carboxy-lyase, EC 4.1.1.25, 4.1.1.28
   L-dopa -> CO2 + dopamine  (nucleus)
   Genes: cluster_1143
   Rhea 12275; KEGG R02080

4. 4-(2-Aminoethyl)-1,2-benzenediol:oxygen oxidoreductase(deaminating)(flavin-containing), EC 1.4.3.4, 1.4.3.21, 1.4.9.2
   H2O + oxygen + dopamine -> NH3 + H2O2 + 3,4-dihydroxyphenylacetaldehyde  (nucleus)
   Genes: cluster_197 or cluster_3135 or cluster_3306 or cluster_3406 or cluster_3474 or cluster_4590
   Rhea 27949; KEGG R04300; MetaNetX MNXR94989

5. S-Adenosyl-L-methionine:catechol O-methyltransferase, EC 2.1.1.6
   S-adenosyl-L-homocysteine + normetanephrine -> S-adenosyl-L-methionine + (R)-noradrenaline  (nucleus)
   Genes: cluster_12687 or cluster_16742 or cluster_2975
   KEGG R02534; MetaNetX MNXR104267

6. S-Adenosyl-L-methionine:catechol O-methyltransferase, EC 2.1.1.6
   S-adenosyl-L-homocysteine + normetanephrine -> S-adenosyl-L-methionine + (R)-noradrenaline  (cytoplasm)
   Genes: cluster_12687 or cluster_16742 or cluster_2975
   KEGG R02534; MetaNetX MNXR104267

7. 4-[(1R)-2-Amino-1-hydroxyethyl]-1,2-benzenediol:oxygen oxidoreductase(deaminating)(flavin-containing), EC 1.4.3.4
   H2O + oxygen + (R)-noradrenaline -> NH3 + H2O2 + 3,4-dihydroxyphenylglycolaldehyde  (cytoplasm)
   Genes: cluster_4590
   Rhea 69079; KEGG R02532; MetaNetX MNXR94988

8. 3,4-dihydroxyphenylethyleneglycol:NAD+ oxidoreductase, EC 1.1.1.1
   NADH + 3,4-dihydroxyphenylglycolaldehyde -> NAD(+) + 3,4-dihydroxyphenylglycol  (cytoplasm)
   Genes: cluster_10540 or cluster_1573 or cluster_4118 or cluster_7578 or cluster_8391
   Rhea 31150; KEGG R04880; MetaNetX MNXR94833

9. 4-Hydroxyphenylacetaldehyde:NAD+ oxidoreductase, EC 1.2.1.5, 1.2.1.29, 1.2.1.53
   H2O + NAD(+) + (4-hydroxyphenyl)acetaldehyde -> NADH + 4-hydroxyphenylacetate  (cytoplasm)
   Genes: cluster_5098 or cluster_5260 or cluster_5346 or cluster_6441
   Rhea 17276; KEGG R02695

10. 3,4-Dihydroxymandelaldehyde:NAD+ oxidoreductase, EC 1.2.1.5
   H2O + NAD(+) + 3,4-dihydroxyphenylglycolaldehyde -> NADH + 3,4-dihydroxymandelate  (cytoplasm)
   Genes: cluster_5098
   KEGG R04882

11. 3-Methoxy-4-hydroxyphenylacetaldehyde:NAD+ oxidoreductase, EC 1.2.1.5
   H2O + NAD(+) + 3-Methoxy-4-hydroxyphenylacetaldehyde -> NADH + homovanillate  (cytoplasm)
   Genes: cluster_5098
   KEGG R04888

12. S-Adenosyl-L-methionine:catechol O-methyltransferase, EC 2.1.1.6
   S-adenosyl-L-homocysteine + homovanillate -> S-adenosyl-L-methionine + 3,4-dihydroxyphenylacetate  (cytoplasm)
   Genes: cluster_12687 or cluster_16742 or cluster_2975
   KEGG R03304

13. 3-Methoxy-4-hydroxyphenylglycolaldehyde:NAD+ oxidoreductase, EC 1.2.1.5
   H2O + NAD(+) + 3-methoxy-4-hydroxyphenylglycolaldehyde -> NADH + vanillyl mandelate  (cytoplasm)
   Genes: cluster_5098
   KEGG R04891

14. S-Adenosyl-L-methionine:catechol O-methyltransferase, EC 2.1.1.6
   S-adenosyl-L-homocysteine + vanillyl mandelate -> S-adenosyl-L-methionine + 3,4-dihydroxymandelate  (cytoplasm)
   Genes: cluster_12687 or cluster_16742 or cluster_2975
   KEGG R04887

15. 3,4-Dihydroxymandelaldehyde:NADP+ oxidoreductase, EC 1.2.1.5
   NADP(+) + H2O + 3,4-dihydroxyphenylglycolaldehyde -> NADPH + 3,4-dihydroxymandelate  (cytoplasm)
   Genes: cluster_5098
   KEGG R04883

16. 4-Hydroxyphenylacetaldehyde:NAD+ oxidoreductase, EC 1.2.1.5, 1.2.1.29, 1.2.1.53
   H2O + NAD(+) + (4-hydroxyphenyl)acetaldehyde -> NADH + 4-hydroxyphenylacetate  (mitochondrion)
   Genes: cluster_5098 or cluster_5260 or cluster_5346 or cluster_6441
   Rhea 17276; KEGG R02695

17. 4-Hydroxyphenylacetaldehyde:NADP+ oxidoreductase, EC 1.2.1.5
   NADP(+) + H2O + (4-hydroxyphenyl)acetaldehyde -> NADPH + 4-hydroxyphenylacetate  (peroxisome)
   Genes: cluster_5098
   KEGG R02697

18. 4-Hydroxyphenylacetaldehyde:NADP+ oxidoreductase, EC 1.2.1.5
   NADP(+) + H2O + (4-hydroxyphenyl)acetaldehyde -> NADPH + 4-hydroxyphenylacetate  (cytoplasm)
   Genes: cluster_5098
   KEGG R02697

19. 4-Hydroxyphenylacetaldehyde:NADP+ oxidoreductase, EC 1.2.1.5
   NADP(+) + H2O + (4-hydroxyphenyl)acetaldehyde -> NADPH + 4-hydroxyphenylacetate  (mitochondrion)
   Genes: cluster_5098
   KEGG R02697

20. S-Adenosyl-L-methionine:catechol O-methyltransferase, EC 2.1.1.6
   S-adenosyl-L-homocysteine + metanephrine -> S-adenosyl-L-methionine + (R)-adrenaline  (nucleus)
   Genes: cluster_12687 or cluster_16742 or cluster_2975
   KEGG R02920

21. S-Adenosyl-L-methionine:catechol O-methyltransferase, EC 2.1.1.6
   S-adenosyl-L-homocysteine + metanephrine -> S-adenosyl-L-methionine + (R)-adrenaline  (cytoplasm)
   Genes: cluster_12687 or cluster_16742 or cluster_2975
   KEGG R02920

22. 4-[(1R)-1-Hydroxy-2-(methylamino)ethyl]-1,2-benzenediol:oxygen oxidoreductase(deaminating)(flavin-containing), EC 1.4.3.4
   H2O + oxygen + (R)-adrenaline -> H2O2 + 3,4-dihydroxyphenylglycolaldehyde + methylamine  (cytoplasm)
   Genes: cluster_4590
   Rhea 51171; KEGG R02919

23. methylamine:oxygen oxidoreductase (deaminating) (copper-containing), EC 1.4.3.21
   H2O + oxygen + methylamine <-> NH3 + H2O2 + formaldehyde  (cytoplasm)
   Genes: cluster_197 or cluster_3135 or cluster_3306 or cluster_3406 or cluster_3474
   Rhea 59423; KEGG R06154

24. 3,4-Dihydroxyphenylacetaldehyde:NADP+ oxidoreductase, EC 1.2.1.5
   NADP(+) + H2O + 3,4-dihydroxyphenylacetaldehyde -> NADPH + 3,4-dihydroxyphenylacetate  (mitochondrion)
   Genes: cluster_5098
   KEGG R03302

25. S-Adenosyl-L-methionine:catechol O-methyltransferase, EC 2.1.1.6
   S-adenosyl-L-homocysteine + homovanillate -> S-adenosyl-L-methionine + 3,4-dihydroxyphenylacetate  (nucleus)
   Genes: cluster_12687 or cluster_16742 or cluster_2975
   KEGG R03304

26. 4-(2-Aminoethyl)-1,2-benzenediol:oxygen oxidoreductase(deaminating)(flavin-containing), EC 1.4.3.4, 1.4.3.21, 1.4.9.2
   H2O + oxygen + dopamine -> H2O2 + NH3 + 3,4-dihydroxyphenylacetaldehyde  (peroxisome)
   Genes: cluster_197 or cluster_3135 or cluster_3306 or cluster_3406 or cluster_3474 or cluster_4590
   Rhea 27949; KEGG R04300; MetaNetX MNXR94989

27. 3,4-Dihydroxyphenylacetaldehyde:NADP+ oxidoreductase, EC 1.2.1.5
   NADP(+) + H2O + 3,4-dihydroxyphenylacetaldehyde -> NADPH + 3,4-dihydroxyphenylacetate  (peroxisome)
   Genes: cluster_5098
   KEGG R03302

28. S-Adenosyl-L-methionine:catechol O-methyltransferase, EC 2.1.1.6
   S-adenosyl-L-homocysteine + 3-methoxytyramine -> S-adenosyl-L-methionine + dopamine  (nucleus)
   Genes: cluster_12687 or cluster_16742 or cluster_2975
   KEGG R04301; MetaNetX MNXR97752

29. S-Adenosyl-L-methionine:catechol O-methyltransferase, EC 2.1.1.6
   S-adenosyl-L-homocysteine + 3-methoxytyramine -> S-adenosyl-L-methionine + dopamine  (cytoplasm)
   Genes: cluster_12687 or cluster_16742 or cluster_2975
   KEGG R04301; MetaNetX MNXR97752

30. 4-(2-Aminoethyl)-1,2-benzenediol:oxygen oxidoreductase(deaminating)(flavin-containing), EC 1.4.3.4, 1.4.3.21, 1.4.9.2
   H2O + oxygen + dopamine -> NH3 + H2O2 + 3,4-dihydroxyphenylacetaldehyde  (cytoplasm)
   Genes: cluster_197 or cluster_3135 or cluster_3306 or cluster_3406 or cluster_3474 or cluster_4590
   Rhea 27949; KEGG R04300; MetaNetX MNXR94989

31. 3,4-Dihydroxyphenylacetaldehyde:NADP+ oxidoreductase, EC 1.2.1.5
   NADP(+) + H2O + 3,4-dihydroxyphenylacetaldehyde -> NADPH + 3,4-dihydroxyphenylacetate  (cytoplasm)
   Genes: cluster_5098
   KEGG R03302

32. S-Adenosyl-L-methionine:catechol O-methyltransferase, EC 2.1.1.6
   S-adenosyl-L-homocysteine + 3-methoxy-4-hydroxyphenylglycol -> S-adenosyl-L-methionine + 3,4-dihydroxyphenylglycol  (nucleus)
   Genes: cluster_12687 or cluster_16742 or cluster_2975
   KEGG R04881

33. S-Adenosyl-L-methionine:catechol O-methyltransferase, EC 2.1.1.6
   S-adenosyl-L-homocysteine + 3-methoxy-4-hydroxyphenylglycol -> S-adenosyl-L-methionine + 3,4-dihydroxyphenylglycol  (cytoplasm)
   Genes: cluster_12687 or cluster_16742 or cluster_2975
   KEGG R04881

34. 3,4-Dihydroxymandelaldehyde:NAD+ oxidoreductase, EC 1.2.1.5
   H2O + NAD(+) + 3,4-dihydroxyphenylglycolaldehyde -> NADH + 3,4-dihydroxymandelate  (peroxisome)
   Genes: cluster_5098
   KEGG R04882

35. 3,4-Dihydroxymandelaldehyde:NAD+ oxidoreductase, EC 1.2.1.5
   H2O + NAD(+) + 3,4-dihydroxyphenylglycolaldehyde -> NADH + 3,4-dihydroxymandelate  (mitochondrion)
   Genes: cluster_5098
   KEGG R04882

36. 3,4-Dihydroxymandelaldehyde:NADP+ oxidoreductase, EC 1.2.1.5
   NADP(+) + H2O + 3,4-dihydroxyphenylglycolaldehyde -> NADPH + 3,4-dihydroxymandelate  (peroxisome)
   Genes: cluster_5098
   KEGG R04883

37. 3,4-Dihydroxymandelaldehyde:NADP+ oxidoreductase, EC 1.2.1.5
   NADP(+) + H2O + 3,4-dihydroxyphenylglycolaldehyde -> NADPH + 3,4-dihydroxymandelate  (mitochondrion)
   Genes: cluster_5098
   KEGG R04883

38. 5,6-dihydroxyindole:oxygen oxidoreductase, EC 1.14.18.1
   oxygen + 2 5,6-dihydroxyindole -> 2 H2O + 2 indole-5,6-quinone  (cytoplasm)
   Genes: cluster_16686 or cluster_4302
   Rhea 33518; KEGG R04884

39. 5,6-dihydroxyindole:oxygen oxidoreductase, EC 1.14.18.1
   oxygen + 2 5,6-dihydroxyindole -> 2 H2O + 2 indole-5,6-quinone  (extracellular)
   Genes: cluster_5464
   Rhea 33518; KEGG R04884

40. S-Adenosyl-L-methionine:catechol O-methyltransferase, EC 2.1.1.6
   S-adenosyl-L-homocysteine + vanillyl mandelate -> S-adenosyl-L-methionine + 3,4-dihydroxymandelate  (nucleus)
   Genes: cluster_12687 or cluster_16742 or cluster_2975
   KEGG R04887

41. 3-Methoxy-4-hydroxyphenylacetaldehyde:NAD+ oxidoreductase, EC 1.2.1.5
   H2O + NAD(+) + 3-Methoxy-4-hydroxyphenylacetaldehyde -> NADH + homovanillate  (peroxisome)
   Genes: cluster_5098
   KEGG R04888

42. 3-Methoxy-4-hydroxyphenylacetaldehyde:NAD+ oxidoreductase, EC 1.2.1.5
   H2O + NAD(+) + 3-Methoxy-4-hydroxyphenylacetaldehyde -> NADH + homovanillate  (mitochondrion)
   Genes: cluster_5098
   KEGG R04888

43. 3-Methoxy-4-hydroxyphenylacetaldehyde:NADP+ oxidoreductase, EC 1.2.1.5
   NADP(+) + H2O + 3-Methoxy-4-hydroxyphenylacetaldehyde -> NADPH + homovanillate  (peroxisome)
   Genes: cluster_5098
   KEGG R04889

44. 3-Methoxy-4-hydroxyphenylacetaldehyde:NADP+ oxidoreductase, EC 1.2.1.5
   NADP(+) + H2O + 3-Methoxy-4-hydroxyphenylacetaldehyde -> NADPH + homovanillate  (mitochondrion)
   Genes: cluster_5098
   KEGG R04889

45. 3-Methoxytyramine:oxygen oxidoreductase (deaminating) (copper-containing), EC 1.4.3.4
   H2O + oxygen + 3-methoxytyramine -> NH3 + H2O2 + 3-Methoxy-4-hydroxyphenylacetaldehyde  (cytoplasm)
   Genes: cluster_4590
   KEGG R04890; MetaNetX MNXR94931

46. 3-Methoxy-4-hydroxyphenylacetaldehyde:NADP+ oxidoreductase, EC 1.2.1.5
   NADP(+) + H2O + 3-Methoxy-4-hydroxyphenylacetaldehyde -> NADPH + homovanillate  (cytoplasm)
   Genes: cluster_5098
   KEGG R04889

47. 3-Methoxy-4-hydroxyphenylglycolaldehyde:NAD+ oxidoreductase, EC 1.2.1.5
   H2O + NAD(+) + 3-methoxy-4-hydroxyphenylglycolaldehyde -> NADH + vanillyl mandelate  (peroxisome)
   Genes: cluster_5098
   KEGG R04891

48. 3-Methoxy-4-hydroxyphenylglycolaldehyde:NAD+ oxidoreductase, EC 1.2.1.5
   H2O + NAD(+) + 3-methoxy-4-hydroxyphenylglycolaldehyde -> NADH + vanillyl mandelate  (mitochondrion)
   Genes: cluster_5098
   KEGG R04891

49. 3-Methoxy-4-hydroxyphenylglycolaldehyde:NADP+ oxidoreductase, EC 1.2.1.5
   NADP(+) + H2O + 3-methoxy-4-hydroxyphenylglycolaldehyde -> NADPH + vanillyl mandelate  (peroxisome)
   Genes: cluster_5098
   KEGG R04892

50. 3-Methoxy-4-hydroxyphenylglycolaldehyde:NADP+ oxidoreductase, EC 1.2.1.5
   NADP(+) + H2O + 3-methoxy-4-hydroxyphenylglycolaldehyde -> NADPH + vanillyl mandelate  (mitochondrion)
   Genes: cluster_5098
   KEGG R04892

51. L-Normetanephrine:oxygen oxidoreductase (deaminating) (copper-containing), EC 1.4.3.4
   H2O + oxygen + normetanephrine -> NH3 + H2O2 + 3-methoxy-4-hydroxyphenylglycolaldehyde  (cytoplasm)
   Genes: cluster_4590
   KEGG R04893

52. 3-Methoxy-4-hydroxyphenylglycolaldehyde:NADP+ oxidoreductase, EC 1.2.1.5
   NADP(+) + H2O + 3-methoxy-4-hydroxyphenylglycolaldehyde -> NADPH + vanillyl mandelate  (cytoplasm)
   Genes: cluster_5098
   KEGG R04892

53. L-Metanephrine:oxygen oxidoreductase (deaminating) (flavin-containing), EC 1.4.3.4
   H2O + oxygen + metanephrine -> H2O2 + methylamine + 3-methoxy-4-hydroxyphenylglycolaldehyde  (cytoplasm)
   Genes: cluster_4590
   KEGG R04894

54. 4-Hydroxyphenylpyruvate:oxygen oxidoreductase (hydroxylating,decarboxylating), EC 1.13.11.27
   oxygen + 3-(4-hydroxyphenyl)pyruvate -> CO2 + homogentisate  (nucleus)
   Genes: cluster_10887 or cluster_2202 or cluster_9034 or cluster_9916
   Rhea 16192; KEGG R02521; MetaNetX MNXR94843

55. Homogentisate:oxygen 1,2-oxidoreductase (decyclizing), EC 1.13.11.5
   oxygen + homogentisate -> 4-maleylacetoacetate  (nucleus)
   Genes: cluster_7014 or cluster_7695
   Rhea 15452; KEGG R02519; MetaNetX MNXR100628

56. 4-Hydroxyphenylpyruvate:oxygen oxidoreductase (hydroxylating,decarboxylating), EC 1.13.11.27
   oxygen + 3-(4-hydroxyphenyl)pyruvate -> CO2 + homogentisate  (cytoplasm)
   Genes: cluster_10887 or cluster_2202 or cluster_9034 or cluster_9916
   Rhea 16192; KEGG R02521; MetaNetX MNXR94843

57. Homogentisate:oxygen 1,2-oxidoreductase (decyclizing), EC 1.13.11.5
   oxygen + homogentisate -> 4-maleylacetoacetate  (cytoplasm)
   Genes: cluster_7014 or cluster_7695
   Rhea 15452; KEGG R02519; MetaNetX MNXR100628

58. 4-Maleylacetoacetate cis-trans-isomerase, EC 5.2.1.2
   4-maleylacetoacetate <-> 4-Fumarylacetoacetate  (cytoplasm)
   Genes: cluster_14161
   Rhea 14820; KEGG R03181; MetaNetX MNXR101325

59. 4-fumarylacetoacetate fumarylhydrolase, EC 3.7.1.2
   H2O + 4-Fumarylacetoacetate <-> acetoacetate + fumarate  (cytoplasm)
   Genes: cluster_8766
   Rhea 10247; KEGG R01364; MetaNetX MNXR99706

60. 4-Hydroxyphenylpyruvate:oxygen oxidoreductase (hydroxylating,decarboxylating), EC 1.13.11.27
   oxygen + 3-(4-hydroxyphenyl)pyruvate -> CO2 + homogentisate  (mitochondrion)
   Genes: cluster_10887 or cluster_2202 or cluster_9034 or cluster_9916
   Rhea 16192; KEGG R02521; MetaNetX MNXR94843

61. 3-Maleylpyruvate cis-trans-isomerase, EC 5.2.1.2, 5.2.1.4
   3-maleylpyruvate <-> 3-fumarylpyruvate  (cytoplasm)
   Genes: cluster_14161
   Rhea 17396; KEGG R03868

62. L-Tyrosine,L-dopa:oxygen oxidoreductase, EC 1.10.3.1, 1.14.18.1
   2 L-tyrosine + oxygen -> L-dopa + L-dopaquinone  (cytoplasm)
   Genes: cluster_16686 or cluster_4302
   KEGG R02078

63. 3,4-dihydroxy-L-phenylalanine:oxygen oxidoreductase, EC 1.10.3.1, 1.14.18.1
   oxygen + 2 L-dopa -> 2 H2O + 2 L-dopaquinone  (cytoplasm)
   Genes: cluster_16686 or cluster_4302
   Rhea 34290; KEGG R00045

64. 3,4-Dihydroxy-L-phenylalanine carboxy-lyase, EC 4.1.1.25, 4.1.1.28
   L-dopa -> CO2 + dopamine  (cytoplasm)
   Genes: cluster_1143
   Rhea 12275; KEGG R02080

65. L-Tyrosine,L-dopa:oxygen oxidoreductase, EC 1.10.3.1, 1.14.18.1
   oxygen + 2 L-tyrosine -> L-dopa + L-dopaquinone  (extracellular)
   Genes: cluster_5464
   KEGG R02078

66. 3,4-dihydroxy-L-phenylalanine:oxygen oxidoreductase, EC 1.10.3.1, 1.14.18.1
   oxygen + 2 L-dopa -> 2 H2O + 2 L-dopaquinone  (extracellular)
   Genes: cluster_5464
   Rhea 34290; KEGG R00045

67. methylamine:oxygen oxidoreductase (deaminating) (copper-containing), EC 1.4.3.21
   H2O + oxygen + methylamine <-> NH3 + formaldehyde + H2O2  (nucleus)
   Genes: cluster_197 or cluster_3135 or cluster_3306 or cluster_3406 or cluster_3474
   Rhea 59423; KEGG R06154

68. methylamine:oxygen oxidoreductase (deaminating) (copper-containing), EC 1.4.3.21
   H2O + oxygen + methylamine <-> H2O2 + NH3 + formaldehyde  (peroxisome)
   Genes: cluster_197 or cluster_3135 or cluster_3306 or cluster_3406 or cluster_3474
   Rhea 59423; KEGG R06154

69. Homogentisate:oxygen 1,2-oxidoreductase (decyclizing), EC 1.13.11.5
   oxygen + homogentisate -> 4-maleylacetoacetate  (peroxisome)
   Genes: cluster_7014 or cluster_7695
   Rhea 15452; KEGG R02519; MetaNetX MNXR100628

Subsystem: Tyrosine metabolism